Sphingolipid metabolism in unclassified Ruminococcaceae (metagenomic species pangenome msp_1644)
Subsystem of Gut microbiome atlas model msp_1644, a genome-scale metabolic model of unclassified Ruminococcaceae (metagenomic species pangenome msp_1644). It holds 3 reactions.
The model file names no subsystems; reactions are grouped by the subsystem or pathway that their identifiers have in BiGG, VMH, KEGG or MetaCyc, so a group may be only a fragment of its pathway.

reaction | equation | compartment | EC | gene rule | PMID
rxn02409: beta-D-Galactosyl-1,4-beta-D-glucosylceramide galactohydrolase | H2O + LacCer -> beta D-Galactose + Glucocerebroside | cytosol | 3.2.1.23 | - | -
rxn11567: beta-D-Galactosyl-1,4-beta-D-glucosylceramide galactohydrolase | H2O + LacCer -> Galactose + Glucocerebroside | cytosol | 3.2.1.23 | - | -
rxn11587: Digalactosylceramide galactohydrolase | H2O + Digalactosylceramide -> Galactose + Cerebroside | cytosol | 3.2.1.22 | - | -